Fatty acid biosynthesis in Penicillium ucsense

Class: Lipid metabolism. Proteins placed by automatic annotation (unreviewed entries).

Member: very-long-chain (3R)-3-hydroxyacyl-CoA dehydratase (EC 4.2.1.134). Genes: PECM_002468 (A0A8J8VW64), PECM_008919 (A0A8J8VYA0)
  a very-long-chain (3R)-3-hydroxyacyl-CoA = a very-long-chain (2E)-enoyl-CoA + H2O [RHEA:45812]
Member: very-long-chain 3-oxoacyl-CoA reductase (EC 1.1.1.330). Genes: PECM_006193 (A0A8J8W431)
  a very-long-chain (3R)-3-hydroxyacyl-CoA + NADP(+) = a very-long-chain 3-oxoacyl-CoA + NADPH + H(+) [RHEA:48680]
